RAB1C: predicted functional interactions
Reactome functional interaction network. Organism: Homo sapiens.

RAB1C has a predicted functional interaction (classifier score) with RAB11A (0.94), RAB13 (0.91), RAB3C (0.89), RAB41 (0.89), RAB6A (0.89), RAB6B (0.92), RAB6C (0.89), RAB6D (0.89), RAB8A (0.91), RAB8B (0.91).